A KEGG organism pathway
Organism: Mycolicibacterium monacense (Prokaryotes > Bacteria > Actinomycetota > Mycolicibacterium)
Genes are placed on KEGG's reference pathway by orthology. The organism may not use every step.

## Reactions
  L-Tyrosine <=> 3-(4-Hydroxyphenyl)pyruvate. L-Tyrosine + 2-Oxoglutarate <=> 3-(4-Hydroxyphenyl)pyruvate + L-Glutamate (R00734, EC 2.6.1.9). Catalysed by histidinol-phosphate aminotransferase: EWR22_15460, EWR22_16125, EWR22_17310, hisC (EWR22_26895).
  Homogentisate => 4-Maleylacetoacetate. Homogentisate + Oxygen <=> 4-Maleylacetoacetate (R02519, EC 1.13.11.5). Catalysed by homogentisate 1,2-dioxygenase: EWR22_08090.
  2-Hydroxy-5-carboxymethylmuconate semialdehyde <=> 5-Carboxymethyl-2-hydroxymuconate. 2-Hydroxy-5-carboxymethylmuconate semialdehyde + NAD+ + H2O <=> 5-Carboxymethyl-2-hydroxymuconate + NADH + H+ (R04418, EC 1.2.1.60). Catalysed by 5-carboxymethyl-2-hydroxymuconic-semialdehyde dehydrogenase: hpaE (EWR22_13920).
  Tyramine => 4-Hydroxyphenylacetaldehyde. Tyramine + H2O + Oxygen <=> 4-Hydroxyphenylacetaldehyde + Ammonia + Hydrogen peroxide (R02382, EC 1.4.3.21, 1.4.3.4). Catalysed by monoamine oxidase: EWR22_07915; primary-amine oxidase: EWR22_10160.
  4-Hydroxyphenylacetate => 3,4-Dihydroxyphenylacetate. 4-Hydroxyphenylacetate + Oxygen + NADH + H+ <=> 3,4-Dihydroxyphenylacetate + NAD+ + H2O (R02698, EC 1.14.14.9). Catalysed by 4-hydroxyphenylacetate 3-monooxygenase: hpaB (EWR22_13940); 4-hydroxyphenylacetate 3-monooxygenase: EWR22_13885.
  2-Hydroxyhepta-2,4-dienedioate => 2,4-Dihydroxyhept-2-enedioate. 2-Hydroxyhepta-2,4-dienedioate + H2O <=> 2,4-Dihydroxyhept-2-enedioate (R06897, EC 4.2.1.-). Catalysed by 2-oxo-hept-3-ene-1,7-dioate hydratase: hpaH (EWR22_20880).
  2,4-Dihydroxyhept-2-enedioate => Succinate semialdehyde. Succinate semialdehyde + Pyruvate <=> 2,4-Dihydroxyhept-2-enedioate (R01647, EC 4.1.2.52). Catalysed by 4-hydroxy-2-oxoheptanedioate aldolase: EWR22_20875.
  Succinate semialdehyde => Succinate. Succinate semialdehyde + NAD+ + H2O <=> Succinate + NADH + H+ (R00713, EC 1.2.1.16). Catalysed by succinate-semialdehyde dehydrogenase / glutarate-semialdehyde dehydrogenase: EWR22_23415.
  Succinate semialdehyde => Succinate. Succinate semialdehyde + NADP+ + H2O <=> Succinate + NADPH + H+ (R00714, EC 1.2.1.16, 1.2.1.79). Catalysed by succinate-semialdehyde dehydrogenase / glutarate-semialdehyde dehydrogenase: EWR22_23415.
  2-Oxohept-3-enedioate => 2,4-Dihydroxyhept-2-enedioate. 2-Oxohept-3-enedioate + H2O <=> 2,4-Dihydroxyhept-2-enedioate (R04132, EC 4.2.1.-). Catalysed by 2-oxo-hept-3-ene-1,7-dioate hydratase: hpaH.
  Dopamine => 3,4-Dihydroxyphenylacetaldehyde. Dopamine + H2O + Oxygen <=> 3,4-Dihydroxyphenylacetaldehyde + Ammonia + Hydrogen peroxide (R04300, EC 1.4.3.21, 1.4.3.4). Catalysed by monoamine oxidase: EWR22_07915; primary-amine oxidase: EWR22_10160.
  3-Methoxytyramine => 3-Methoxy-4-hydroxyphenylacetaldehyde. 3-Methoxytyramine + H2O + Oxygen <=> 3-Methoxy-4-hydroxyphenylacetaldehyde + Hydrogen peroxide + Ammonia (R04890, EC 1.4.3.4). Catalysed by monoamine oxidase: EWR22_07915.
  L-Noradrenaline => 3,4-Dihydroxymandelaldehyde. L-Noradrenaline + H2O + Oxygen <=> 3,4-Dihydroxymandelaldehyde + Ammonia + Hydrogen peroxide (R02532, EC 1.4.3.4). Catalysed by monoamine oxidase: EWR22_07915.
  L-Normetanephrine => 3-Methoxy-4-hydroxyphenylglycolaldehyde. L-Normetanephrine + H2O + Oxygen <=> 3-Methoxy-4-hydroxyphenylglycolaldehyde + Ammonia + Hydrogen peroxide (R04893, EC 1.4.3.4). Catalysed by monoamine oxidase: EWR22_07915.
  L-Adrenaline => 3,4-Dihydroxymandelaldehyde. L-Adrenaline + H2O + Oxygen <=> 3,4-Dihydroxymandelaldehyde + Methylamine + Hydrogen peroxide (R02919, EC 1.4.3.4). Catalysed by monoamine oxidase: EWR22_07915.
  L-Metanephrine => 3-Methoxy-4-hydroxyphenylglycolaldehyde. L-Metanephrine + H2O + Oxygen <=> 3-Methoxy-4-hydroxyphenylglycolaldehyde + Hydrogen peroxide + Methylamine (R04894, EC 1.4.3.4). Catalysed by monoamine oxidase: EWR22_07915.
  3-Hydroxyphenylacetate => 3,4-Dihydroxyphenylacetate. 3-Hydroxyphenylacetate + Oxygen + NADH + H+ <=> 3,4-Dihydroxyphenylacetate + NAD+ + H2O (R03299, EC 1.14.14.9). Catalysed by 4-hydroxyphenylacetate 3-monooxygenase: hpaB.
  3,4-Dihydroxyphenylethyleneglycol <=> 3,4-Dihydroxymandelaldehyde. 3,4-Dihydroxyphenylethyleneglycol + NAD+ <=> 3,4-Dihydroxymandelaldehyde + NADH + H+ (R04880, EC 1.1.1.1). Catalysed by S-(hydroxymethyl)glutathione dehydrogenase / alcohol dehydrogenase: EWR22_00785, EWR22_24815; alcohol dehydrogenase, propanol-preferring: EWR22_05860, EWR22_08705, EWR22_17615.

## Compounds on the reference map, across all species
Pyruvate; Succinate; L-Tyrosine; Fumarate; Phenol; Acetoacetate; Succinate semialdehyde; 3,4-Dihydroxy-L-phenylalanine; Tyramine; Hydroquinone; Homogentisate; L-Noradrenaline; 2,5-Dihydroxybenzoate; 4-Hydroxyphenylacetate; L-Adrenaline; 4-Coumarate; Dopaquinone; 4-Maleylacetoacetate; 3,5-Diiodo-L-tyrosine; 4-Fumarylacetoacetate; 3,4-Dihydroxyphenylacetate; 3-(4-Hydroxyphenyl)pyruvate; Maleic acid; L-Dopachrome; Thyroxine; Rosmarinate; Maleylpyruvate; N-Methyltyramine; Triiodothyronine; 3-Fumarylpyruvate; 3-Iodo-L-tyrosine; 2-Oxohept-3-enedioate; 4-Chlorophenylacetate; Dopamine; 4-Hydroxyphenylacetaldehyde; (R)-3-(4-Hydroxyphenyl)lactate; 3,4-Dihydroxyphenylacetaldehyde; 3-(3,4-Dihydroxyphenyl)pyruvate; 5-Carboxy-2-oxohept-3-enedioate; 5,6-Dihydroxyindole-2-carboxylate; 5-Carboxymethyl-2-hydroxymuconate; 3-Amino-3-(4-hydroxyphenyl)propanoate; 2-Hydroxy-5-carboxymethylmuconate semialdehyde; 4-(L-Alanin-3-yl)-2-hydroxy-cis,cis-muconate 6-semialdehyde; 5-(L-Alanin-3-yl)-2-hydroxy-cis,cis-muconate 6-semialdehyde; 4-Hydroxyphenylacetyl-CoA; 2-Hydroxy-3-(4-hydroxyphenyl)propenoate; 3,4-Dihydroxyphenylethyleneglycol; 3,4-Dihydroxymandelaldehyde; 5,6-Dihydroxyindole; Indole-5,6-quinone; 3,4-Dihydroxymandelate; 3-Methoxy-4-hydroxyphenylacetaldehyde; Homovanillate; 3-Methoxy-4-hydroxyphenylglycolaldehyde; 3-Methoxy-4-hydroxymandelate; Gentisate aldehyde; 3-Methoxytyramine; L-Metanephrine; L-Normetanephrine; 3-Hydroxyphenylacetate; 3-Methoxy-4-hydroxyphenylethyleneglycol; 4-Hydroxyphenylacetylglutamic acid; p-Hydroxyphenylacetylglycine; 2-Hydroxyhepta-2,4-dienedioate; 2-Carboxy-2,3-dihydro-5,6-dihydroxyindole; 4-Hydroxyphenylethanol; Salidroside; Stizolobate; Stizolobinate; Hordenine; 2,4-Dihydroxyhept-2-enedioate; 3,4-Dihydroxyphenylpropanoate; Cysteinyldopa; Phaeomelanin; Eumelanin; 5,6-Indolequinone-2-carboxylic acid; (R)-3-(3,4-Dihydroxyphenyl)lactate

This pathway is Tyrosine metabolism - Mycolicibacterium monacense.
KEGG pathway mmon00350
Class: Metabolism > Amino acid metabolism

## Related pathways
  Citrate cycle (TCA cycle); Phenylalanine metabolism; Phenylalanine, tyrosine and tryptophan biosynthesis; Pyruvate metabolism; Dioxin degradation; Butanoate metabolism
